Phospholipid biosynthesis in Halotalea alkalilenta IHB B 13600

Genome GCF_001648175.1 (Gammaproteobacteria); 7 of 8 orthologous groups present.

- PlsC, 1-acyl-sn-glycerol-3-phosphate acyltransferase (COG0204; EC 2.3.1.51): A5892_RS05880 (WP_223302802.1, 256 aa), A5892_RS08860 (WP_064122500.1, 393 aa), A5892_RS12920 (WP_064124492.1, 300 aa), A5892_RS18960 (WP_223302741.1, 451 aa), A5892_RS19340 (WP_064124172.1, 250 aa)
  a 1-acyl-sn-glycero-3-phosphate + an acyl-CoA = a 1,2-diacyl-sn-glycero-3-phosphate + CoA
- CdsA, CDP-diglyceride synthetase (COG0575; EC 2.7.7.41): A5892_RS05225 (WP_064121901.1, 266 aa)
  a 1,2-diacyl-sn-glycero-3-phosphate + CTP + H(+) = a CDP-1,2-diacyl-sn-glycerol + diphosphate
- Cls, Phosphatidylserine/phosphatidylglycerophosphate/cardiolipin synthase (COG1502; EC 2.7.8.8): A5892_RS12855 (WP_064123145.1, 474 aa), A5892_RS16320 (WP_064123685.1, 471 aa), A5892_RS19300 (WP_064124165.1, 495 aa)
  a CDP-1,2-diacyl-sn-glycerol + L-serine = a 1,2-diacyl-sn-glycero-3-phospho-L-serine + CMP + H(+)
- Psd, Phosphatidylserine decarboxylase (COG0688; EC 4.1.1.65): A5892_RS07605 (WP_064122293.1, 281 aa)
  a 1,2-diacyl-sn-glycero-3-phospho-L-serine + H(+) = a 1,2-diacyl-sn-glycero-3-phosphoethanolamine + CO2
- PgsA, Phosphatidylglycerophosphate synthase (COG0558; EC 2.7.8.5): A5892_RS09165 (WP_027350819.1, 182 aa)
  a CDP-1,2-diacyl-sn-glycerol + sn-glycerol 3-phosphate = a 1,2-diacyl-sn-glycero-3-phospho-(1'-sn-glycero-3'-phosphate) + CMP + H(+)
- PgpA, Phosphatidylglycerophosphatase A (COG1267; EC 3.1.3.27): A5892_RS16810 (WP_064123771.1, 157 aa)
  a 1,2-diacyl-sn-glycero-3-phospho-(1'-sn-glycero-3'-phosphate) + H2O = a 1,2-diacyl-sn-glycero-3-phospho-(1'-sn-glycerol) + phosphate
- PgpB, Membrane-associated phospholipid phosphatase (COG0671; EC 3.1.3.27): A5892_RS00790 (WP_082890196.1, 236 aa), A5892_RS10695 (WP_064122793.1, 470 aa), A5892_RS12935 (WP_064123156.1, 186 aa)
  a 1,2-diacyl-sn-glycero-3-phospho-(1'-sn-glycero-3'-phosphate) + H2O = a 1,2-diacyl-sn-glycero-3-phospho-(1'-sn-glycerol) + phosphate
Not found in this genome: PlsB (COG2937)
